L-lysine biosynthesis via DAP pathway in Indibacter alkaliphilus LW1

Class: Amino-acid biosynthesis. Proteins placed by automatic annotation (unreviewed entries).

Sub-pathway: (S)-tetrahydrodipicolinate from L-aspartate
Step 1 of 4: aspartate kinase (EC 2.7.2.4). Genes: A33Q_4432 (S2D0D7), A33Q_4279 (S2DJM5)
  L-aspartate + ATP = 4-phospho-L-aspartate + ADP [RHEA:23776]
Step 1 of 4: aspartate kinase (EC 2.7.2.4); homoserine dehydrogenase (EC 1.1.1.3). Genes: A33Q_4492 (S2D0I8)
  L-aspartate + ATP = 4-phospho-L-aspartate + ADP [RHEA:23776]
  L-homoserine + NADP(+) = L-aspartate 4-semialdehyde + NADPH + H(+) [RHEA:15761]
  L-homoserine + NAD(+) = L-aspartate 4-semialdehyde + NADH + H(+) [RHEA:15757]
Step 2 of 4: aspartate-semialdehyde dehydrogenase (EC 1.2.1.11). Genes: asd (A33Q_1540, S2E6Z3)
  L-aspartate 4-semialdehyde + phosphate + NADP(+) = 4-phospho-L-aspartate + NADPH + H(+) [RHEA:24284]
Step 3 of 4: 4-hydroxy-tetrahydrodipicolinate synthase (EC 4.3.3.7). Genes: dapA (A33Q_2899, S2D8K7)
  L-aspartate 4-semialdehyde + pyruvate = (2S,4S)-4-hydroxy-2,3,4,5-tetrahydrodipicolinate + H2O + H(+) [RHEA:34171]

Sub-pathway: DL-2,6-diaminopimelate from LL-2,6-diaminopimelate
Step 1 of 1: diaminopimelate epimerase (EC 5.1.1.7). Genes: dapF (A33Q_2584, S2DV89)
  (2S,6S)-2,6-diaminopimelate = meso-2,6-diaminopimelate [RHEA:15393]

Sub-pathway: L-lysine from DL-2,6-diaminopimelate
Step 1 of 1: diaminopimelate decarboxylase (EC 4.1.1.20). Genes: lysA (A33Q_4152, S2CZN6)
  meso-2,6-diaminopimelate + H(+) = L-lysine + CO2 [RHEA:15101]
